# Riboflavin metabolism - Erysipelotrichaceae bacterium I46
KEGG pathway erb00740
Organism: Erysipelotrichaceae bacterium I46 (Prokaryotes > Bacteria > other Bacillota > unclassified Erysipelotrichaceae)
The steps and any description are KEGG's general ones. This genome's genes are matched to them by orthology.
Class: Metabolism > Metabolism of cofactors and vitamins

Riboflavin biosynthesis, plants and bacteria, GTP => riboflavin/FMN/FAD (module M00125, complete in this genome):
(1) GTP => 2,5-Diamino-6-(5-phospho-D-ribosylamino)pyrimidin-4(3H)-one. GTP + 4 H2O <=> Formate + 2,5-Diamino-6-(5-phospho-D-ribosylamino)pyrimidin-4(3H)-one + 2 Orthophosphate (R00425, EC 3.5.4.25). Catalysed by 3,4-dihydroxy 2-butanone 4-phosphate synthase / GTP cyclohydrolase II: A4V01_17220.
(2) 2,5-Diamino-6-(5-phospho-D-ribosylamino)pyrimidin-4(3H)-one => 5-Amino-6-(5'-phosphoribosylamino)uracil. 2,5-Diamino-6-(5-phospho-D-ribosylamino)pyrimidin-4(3H)-one + H2O <=> 5-Amino-6-(5'-phosphoribosylamino)uracil + Ammonia (R03459, EC 3.5.4.26). Catalysed by diaminohydroxyphosphoribosylaminopyrimidine deaminase / 5-amino-6-(5-phosphoribosylamino)uracil reductase: A4V01_17210.
(3) 5-Amino-6-(5'-phosphoribosylamino)uracil => 5-Amino-6-(5'-phospho-D-ribitylamino)uracil. 5-Amino-6-(5'-phospho-D-ribitylamino)uracil + NADP+ <=> 5-Amino-6-(5'-phosphoribosylamino)uracil + NADPH + H+ (R03458, EC 1.1.1.193). Catalysed by diaminohydroxyphosphoribosylaminopyrimidine deaminase / 5-amino-6-(5-phosphoribosylamino)uracil reductase: A4V01_17210.
(4) 5-Amino-6-(5'-phospho-D-ribitylamino)uracil => 5-Amino-6-(1-D-ribitylamino)uracil. 5-Amino-6-(5'-phospho-D-ribitylamino)uracil + H2O <=> 5-Amino-6-(1-D-ribitylamino)uracil + Orthophosphate (R07280, EC 3.1.3.104). Catalysed by 5-amino-6-(5-phospho-D-ribitylamino)uracil phosphatase: A4V01_06545.
(5) New starting compound: D-Ribulose 5-phosphate => L-3,4-Dihydroxybutan-2-one 4-phosphate. D-Ribulose 5-phosphate <=> L-3,4-Dihydroxybutan-2-one 4-phosphate + Formate (R07281, EC 4.1.99.12). Catalysed by 3,4-dihydroxy 2-butanone 4-phosphate synthase / GTP cyclohydrolase II: A4V01_17220.
(6) 5-Amino-6-(1-D-ribitylamino)uracil + L-3,4-Dihydroxybutan-2-one 4-phosphate => 6,7-Dimethyl-8-(D-ribityl)lumazine. 5-Amino-6-(1-D-ribitylamino)uracil + L-3,4-Dihydroxybutan-2-one 4-phosphate <=> 6,7-Dimethyl-8-(D-ribityl)lumazine + 2 H2O + Orthophosphate (R04457, EC 2.5.1.78). Catalysed by 6,7-dimethyl-8-ribityllumazine synthase: A4V01_17225.
(7) 6,7-Dimethyl-8-(D-ribityl)lumazine => Riboflavin. 2 6,7-Dimethyl-8-(D-ribityl)lumazine <=> Riboflavin + 5-Amino-6-(1-D-ribitylamino)uracil (R00066, EC 2.5.1.9). Catalysed by riboflavin synthase: A4V01_17215.
(8) Riboflavin => FMN. ATP + Riboflavin <=> ADP + FMN (R00549, EC 2.7.1.26). Catalysed by riboflavin kinase / FMN adenylyltransferase: A4V01_12260.
(9) FMN => FAD. ATP + FMN <=> Diphosphate + FAD (R00161, EC 2.7.7.2). Catalysed by riboflavin kinase / FMN adenylyltransferase: A4V01_12260.

Further reactions:
  2,5-Diamino-6-(5-phospho-D-ribosylamino)pyrimidin-4(3H)-one => 2,5-Diamino-6-(5-phospho-D-ribitylamino)pyrimidin-4(3H)-one. 2,5-Diamino-6-(5-phospho-D-ribosylamino)pyrimidin-4(3H)-one + NADH + H+ <=> 2,5-Diamino-6-(5-phospho-D-ribitylamino)pyrimidin-4(3H)-one + NAD+ (R09375, EC 1.1.1.302). Catalysed by 2,5-diamino-6-(ribosylamino)-4(3H)-pyrimidinone 5'-phosphate reductase: A4V01_01240.
  2,5-Diamino-6-(5-phospho-D-ribosylamino)pyrimidin-4(3H)-one => 2,5-Diamino-6-(5-phospho-D-ribitylamino)pyrimidin-4(3H)-one. 2,5-Diamino-6-(5-phospho-D-ribosylamino)pyrimidin-4(3H)-one + NADPH + H+ <=> 2,5-Diamino-6-(5-phospho-D-ribitylamino)pyrimidin-4(3H)-one + NADP+ (R09376, EC 1.1.1.302). Catalysed by 2,5-diamino-6-(ribosylamino)-4(3H)-pyrimidinone 5'-phosphate reductase: A4V01_01240.
  FMN => Reduced FMN. Reduced FMN + NADP+ <=> FMN + NADPH + H+ (R05706, EC 1.5.1.38). Catalysed by FMN reductase (NADPH): A4V01_01775.
  Dimethylallyl diphosphate => Dimethylallyl phosphate. Dimethylallyl diphosphate + H2O <=> Dimethylallyl phosphate + Orthophosphate (R12896, EC 3.6.1.-). Catalysed by ADP-ribose diphosphatase: A4V01_14060.
  Prenol => Dimethylallyl phosphate. Prenol + ATP <=> Dimethylallyl phosphate + ADP (R12897, EC 2.7.1.-). Catalysed by hydroxyethylthiazole kinase: A4V01_02140.

Modules complete in this genome:
  Riboflavin biosynthesis, plants and bacteria, GTP => riboflavin/FMN/FAD (M00125)
